Two-component system - Polynucleobacter asymbioticus
KEGG pathway pnu02020
Organism: Polynucleobacter asymbioticus (Prokaryotes > Bacteria > Betaproteobacteria > Polynucleobacter)
Genes are placed on KEGG's reference pathway by orthology. The organism may not use every step.
Class: Environmental Information Processing > Signal transduction

Interactions and regulation (reference wiring, genes placed by orthology):
* Orthophosphate is linked to Pnuc_1596 [phoR] (relation type not given).
* Pnuc_1596 [phoR] activates Pnuc_1597 [phoB] by phosphorylation.
* Pnuc_1597 [phoB] induces expression of Pnuc_1592 [ALP].
* Pnuc_1809 [evgS] activates Pnuc_1808 [evgA] by phosphorylation.
* Potassium cation activates Pnuc_1667 [kdpD].
* Pnuc_1667 [kdpD] activates Pnuc_1666 [kdpE] by phosphorylation.
* Pnuc_1666 [kdpE] induces expression of Pnuc_1670 [kdpA], Pnuc_1669 [kdpB] and Pnuc_1668 [kdpC].
* Pnuc_1453 [glnD] activates Pnuc_0683 [glnB].
* Pnuc_0683 [glnB] activates Pnuc_1254 [glnL].
* Pnuc_1254 [glnL] activates Pnuc_1253 [glnG] by phosphorylation.
* Pnuc_1253 [glnG] induces expression of Pnuc_1255 [glnA].
* Nitrogen is linked to Pnuc_1254 [glnL] and Pnuc_2075 [ntrY] (relation type not given).
* Pnuc_2075 [ntrY] activates Pnuc_2074 [ntrX] by phosphorylation.

Genes:
* Pnuc_0453: cytochrome c oxidase cbb3-type subunit I [K00404; EC 7.1.1.9]
* Pnuc_0454: cytochrome c oxidase cbb3-type subunit II [K00405]
* Pnuc_0456: cytochrome c oxidase cbb3-type subunit III [K00406]
* Pnuc_0455: cytochrome c oxidase cbb3-type subunit IV [K00407]
* Pnuc_0125: ubiquinol-cytochrome c reductase iron-sulfur subunit [K00411; EC 7.1.1.8]
* Pnuc_0126: ubiquinol-cytochrome c reductase cytochrome b subunit [K00412]
* Pnuc_0127: ubiquinol-cytochrome c reductase cytochrome c1 subunit [K00413]
* Pnuc_1615: cytochrome bd ubiquinol oxidase subunit I [K00425; EC 7.1.1.7]
* Pnuc_1614: cytochrome bd ubiquinol oxidase subunit II [K00426; EC 7.1.1.7]
* Pnuc_0927: acetyl-CoA acetyltransferase [K00626; EC 2.3.1.9]
* Pnuc_1502: acetyl-CoA acetyltransferase [K00626; EC 2.3.1.9]
* Pnuc_1453: [protein-PII] uridylyltransferase [K00990; EC 2.7.7.59]
* Pnuc_1592: alkaline phosphatase [K01077; EC 3.1.3.1]
* Pnuc_1670: potassium-transporting ATPase potassium-binding subunit [K01546]
* Pnuc_1669: potassium-transporting ATPase ATP-binding subunit [K01547; EC 7.2.2.6]
* Pnuc_1668: potassium-transporting ATPase KdpC subunit [K01548]
* Pnuc_1255: glutamine synthetase [K01915; EC 6.3.1.2]
* Pnuc_1146: phosphate ABC transporter substrate-binding protein, PhoT family [K02040]
* Pnuc_1932: heme a synthase [K02259; EC 1.17.99.9]
* Pnuc_0001: chromosomal replication initiator protein [K02313]
* Pnuc_1828: type IV pilus assembly protein PilA [K02650]
* Pnuc_0683: nitrogen regulatory protein P-II 1 [K04751]
* Pnuc_0403: serine protease Do [K04771; EC 3.4.21.107]
* Pnuc_0368: methionine sulfoxide reductase catalytic subunit [K07147; EC 1.8.-.-]
* Pnuc_1596: two-component system, OmpR family, phosphate regulon sensor histidine kinase PhoR [K07636; EC 2.7.13.3]
* Pnuc_1667: two-component system, OmpR family, sensor histidine kinase KdpD [K07646; EC 2.7.13.3]
* Pnuc_1597: two-component system, OmpR family, phosphate regulon response regulator PhoB [K07657]
* Pnuc_1666: two-component system, OmpR family, KDP operon response regulator KdpE [K07667]
* Pnuc_1809: two-component system, NarL family, sensor histidine kinase EvgS [K07679; EC 2.7.13.3]
* Pnuc_1808: two-component system, NarL family, response regulator EvgA [K07690]
* Pnuc_1254: two-component system, NtrC family, nitrogen regulation sensor histidine kinase GlnL [K07708; EC 2.7.13.3]
* Pnuc_1253: two-component system, NtrC family, nitrogen regulation response regulator GlnG [K07712]
* Pnuc_1026: multidrug efflux pump [K07788]
* Pnuc_1721: putative tricarboxylic transport membrane protein [K07793]
* Pnuc_1720: putative tricarboxylic transport membrane protein [K07794]
* Pnuc_1302: outer membrane protein, copper/silver efflux system [K07796]
* Pnuc_1301: membrane fusion protein, copper/silver efflux system [K07798]
* Pnuc_1025: membrane fusion protein, multidrug efflux system [K07799]
* Pnuc_0037: cytochrome c [K08738]
* Pnuc_0990: glutamate/aspartate transport system substrate-binding protein [K10001]
* Pnuc_0988: glutamate/aspartate transport system permease protein [K10002]
* Pnuc_0989: glutamate/aspartate transport system permease protein [K10003]
* Pnuc_0987: glutamate/aspartate transport system ATP-binding protein [K10004; EC 7.4.2.1]
* Pnuc_0032: acyl-lipid omega-6 desaturase (Delta-12 desaturase) [K10255; EC 1.14.19.23, 1.14.19.45]
* Pnuc_2034: aerobic C4-dicarboxylate transport protein [K11103]
* Pnuc_0258: outer membrane protein [K12340]
* Pnuc_2075: two-component system, NtrC family, nitrogen regulation sensor histidine kinase NtrY [K13598; EC 2.7.13.3]
* Pnuc_2074: two-component system, NtrC family, nitrogen regulation response regulator NtrX [K13599]
* Pnuc_0706: methionine sulfoxide reductase heme-binding subunit [K17247]
* Pnuc_0563: two-component system, sensor histidine kinase [K20975; EC 2.7.13.3]
* Pnuc_1538: TRAP-type transport system permease protein [K21393]
